A KEGG organism pathway
Organism: Elusimicrobium posterum (Prokaryotes > Bacteria > Elusimicrobiota > Elusimicrobium)
The steps and any description are KEGG's general ones. This genome's genes are matched to them by orthology.
Only part of this genome's gene assignments is listed here.

## Genes
- Dip510_001462: alginate O-acetyltransferase complex protein AlgI [K19294]

This pathway is Exopolysaccharide biosynthesis - Elusimicrobium posterum.
KEGG pathway epm00543
Class: Metabolism > Glycan biosynthesis and metabolism

Extracellular polysaccharides or exopolysaccharides (EPS) are diverse macromolecules synthesized by microorganisms and secreted into the surrounding environment. Major parts of biofilms for bacterial communities are formed by exopolysaccharides, such as colonic acid, alginate, Psl polysaccharide, poly-N-acetyl-glucosamine and vibrio polysaccharide. Other examples of EPSs include amylovoran and stewartan in plant-pathogenic bacteria, as well as industrially used xanthan.
